Pathway: beta-Lactam resistance - Marinagarivorans cellulosilyticus
KEGG pathway marq01501
Organism: Marinagarivorans cellulosilyticus (Prokaryotes > Bacteria > other Gammaproteobacteria > Marinagarivorans)
Derived from the reference map by orthology, which does not show that the pathway is active here.
Only part of this genome's gene assignments is listed here.
Class: Human Diseases > Drug resistance: antimicrobial

Interactions and regulation (reference wiring, genes placed by orthology):
Key: -> activation, -| inhibition, => induced expression, =| repressed expression, --- binding, -+- dissociation, ..> indirect effect, -/- lost interaction, ... state change.
MARGE09_P1365 [nagZ]/MARGE09_P3671 [nagZ] -| MARGE09_P1715 [blaI] (indirect effect)
MARGE09_P0202 [bla2]/MARGE09_P0699 [bla2] -| beta-Lactam antibiotics
beta-Lactam antibiotics -| MARGE09_P0265 [mrcA]; MARGE09_P2806 [mrdA]; MARGE09_P2005 [ftsI]; the complex of MARGE09_P2628 [acrB] + MARGE09_P2025 [acrA]

Genes:
MARGE09_P1365: beta-N-acetylhexosaminidase [K01207; EC 3.2.1.52]
MARGE09_P3671: beta-N-acetylhexosaminidase [K01207; EC 3.2.1.52]
MARGE09_P1715: hypothetical protein [K02171]
MARGE09_P2025: membrane fusion protein, multidrug efflux system [K03585]
MARGE09_P2005: cell division protein FtsI [K03587; EC 3.4.16.4]
MARGE09_P0265: penicillin-binding protein 1A [K05366; EC 2.4.99.28, 3.4.16.4]
MARGE09_P2806: penicillin-binding protein 2 [K05515; EC 3.4.16.4]
MARGE09_P0202: metallo-beta-lactamase class B [K17837; EC 3.5.2.6]
MARGE09_P0699: metallo-beta-lactamase class B IMP [K17837; EC 3.5.2.6]
MARGE09_P2628: multidrug efflux pump [K18138]
